Protoporphyrin-IX biosynthesis in Actinobacillus delphinicola

Class: Porphyrin-containing compound metabolism. Proteins placed by automatic annotation (unreviewed entries).

Sub-pathway: 5-aminolevulinate from L-glutamyl-tRNA(Glu)
Step 1 of 2: glutamyl-tRNA reductase (EC 1.2.1.70). Genes: hemA (NCTC12871_01149, A0A448TUJ9)
  (S)-4-amino-5-oxopentanoate + tRNA(Glu) + NADP(+) = L-glutamyl-tRNA(Glu) + NADPH + H(+) [RHEA:12344]
Step 2 of 2: glutamate-1-semialdehyde 2,1-aminomutase (EC 5.4.3.8). Genes: hemL2 (NCTC12871_01146, A0A448TUI7)
  (S)-4-amino-5-oxopentanoate = 5-aminolevulinate [RHEA:14265]

Sub-pathway: coproporphyrinogen-III from 5-aminolevulinate
Step 1 of 4: porphobilinogen synthase (EC 4.2.1.24). Genes: hemB (NCTC12871_01147, A0A448TUJ8)
  2 5-aminolevulinate = porphobilinogen + 2 H2O + H(+) [RHEA:24064]
Step 2 of 4: hydroxymethylbilane synthase (EC 2.5.1.61). Genes: hemC (NCTC12871_01148, A0A448TUV2)
  4 porphobilinogen + H2O = hydroxymethylbilane + 4 NH4(+) [RHEA:13185]
Step 4 of 4: uroporphyrinogen decarboxylase (EC 4.1.1.37). Genes: hemE (NCTC12871_01145, A0A448TUV0)
  uroporphyrinogen III + 4 H(+) = coproporphyrinogen III + 4 CO2 [RHEA:19865]

Sub-pathway: protoporphyrinogen-IX from coproporphyrinogen-III (AdoMet route)
Step 1 of 1: coproporphyrinogen dehydrogenase (EC 1.3.98.3). Genes: hemN_2 (NCTC12871_01144, A0A448TUI9)
  coproporphyrinogen III + 2 S-adenosyl-L-methionine = protoporphyrinogen IX + 2 5'-deoxyadenosine + 2 L-methionine + 2 CO2 [RHEA:15425]

Sub-pathway: protoporphyrin-IX from protoporphyrinogen-IX
Step 1 of 1: protoporphyrinogen IX dehydrogenase (quinone) (EC 1.3.5.3). Genes: hemG (NCTC12871_00271, A0A448TSQ1)
  protoporphyrinogen IX + 3 a menaquinone = protoporphyrin IX + 3 a menaquinol [RHEA:27409]
  protoporphyrinogen IX + 3 a ubiquinone = protoporphyrin IX + 3 a ubiquinol [RHEA:63936]
  protoporphyrinogen IX + 3 a quinone = protoporphyrin IX + 3 a quinol [RHEA:65032]
